Organism: Thioflexithrix psekupsensis. Proteins placed by automatic annotation (unreviewed entries).

Sub-pathway: sulfite from sulfate
Step 1 of 3: sulfate adenylyltransferase (EC 2.7.7.4). Genes: sat (TPSD3_05575, A0A251X6W7)
  sulfate + ATP + H(+) = adenosine 5'-phosphosulfate + diphosphate [RHEA:18133]
Step 2 of 3: adenylyl-sulfate kinase (EC 2.7.1.25). Genes: cysC (TPSD3_00220, A0A251XBS8)
  adenosine 5'-phosphosulfate + ATP = 3'-phosphoadenylyl sulfate + ADP + H(+) [RHEA:24152]

Pathway: hydrogen sulfide biosynthesis (sulfur metabolism) in Thioflexithrix psekupsensis.
